Plantibacter_sp__Leaf1_SEED_model (roschlec/phdproject): Atrazine degradation
Organism: Plantibacter sp. Leaf1
3 reactions and 3 genes.
The model file names no subsystems; reactions are grouped by the subsystem or pathway that their identifiers have in BiGG, VMH, KEGG or MetaCyc, so a group may be only a fragment of its pathway.

- H2O + 2-Chloro-4-hydroxy-6-amino-1,3,5-triazine <=> H+ + Cl- + Ammelide in the cytosol_0. 4 ethylamino 2 hydroxy 6 isopropylamino 1 3 5 triazine ethylaminohydrolase (EC 3.5.99.3), encoded by fig|1735669.4.peg.390.
- H2O + H+ + Hydroxyatrazine <=> Ethylamine + N-Isopropylammelide in the cytosol_0. 4 Ethylamino 2 hydroxy 6 isopropylamino 1 3 5 triazine ethylaminohydrolase (EC 3.5.4.43, 3.5.99.3), encoded by fig|1735669.4.peg.390.
- H2O + Biuret <=> NH3 + Allophanate in the cytosol_0. biuret amidohydrolase (EC 3.5.1.84), encoded by fig|1735669.4.peg.1754 or fig|1735669.4.peg.1369.